MapMan bin: Protein modification > phosphorylation > CMGC protein kinase superfamily > CK-II protein kinase heterodimer > regulatory subunit beta
Species: Lupinus albus
Database: MapMan bin assignment (PLAZA 5.0)
Identifier: 18.4.3.9.2
Parent bin: Protein modification > phosphorylation > CMGC protein kinase superfamily > CK-II protein kinase heterodimer

Genes assigned to this bin (7):
Lalb_Chr05g0214191 Lalb_Chr05g0220851 Lalb_Chr09g0324071 Lalb_Chr09g0324081 Lalb_Chr09g0329751 Lalb_Chr16g0379331 Lalb_Chr16g0386371
